Organism: Peptacetobacter hominis. Proteins placed by automatic annotation (unreviewed entries).

Sub-pathway: L-homoserine from L-aspartate
Step 1 of 3: aspartate kinase (EC 2.7.2.4). Genes: dapG (EXD82_08080, A0A544QU07), EXD82_02485 (A0A544QX63)
  L-aspartate + ATP = 4-phospho-L-aspartate + ADP [RHEA:23776]
Step 2 of 3: aspartate-semialdehyde dehydrogenase (EC 1.2.1.11). Genes: asd (EXD82_01805, A0A544QXP1)
  L-aspartate 4-semialdehyde + phosphate + NADP(+) = 4-phospho-L-aspartate + NADPH + H(+) [RHEA:24284]
Step 3 of 3: homoserine dehydrogenase (EC 1.1.1.3). Genes: EXD82_01220 (A0A544QYS0)
  L-homoserine + NADP(+) = L-aspartate 4-semialdehyde + NADPH + H(+) [RHEA:15761]

Sub-pathway: L-methionine from L-homocysteine (MetH route)
Step 1 of 1: methionine synthase (EC 2.1.1.13). Genes: EXD82_05920 (A0A544QV17)
  (6S)-5-methyl-5,6,7,8-tetrahydrofolate + L-homocysteine = (6S)-5,6,7,8-tetrahydrofolate + L-methionine [RHEA:11172]

Sub-pathway: O-acetyl-L-homoserine from L-homoserine
Step 1 of 1: homoserine O-acetyltransferase (EC 2.3.1.31). Genes: metA (EXD82_08710, A0A544QTQ5)
  L-homoserine + acetyl-CoA = O-acetyl-L-homoserine + CoA [RHEA:13701]

Pathway: L-methionine biosynthesis via de novo pathway (amino-acid biosynthesis) in Peptacetobacter hominis.
